Organism: Glycine soja

Inferred computationally, by protein orthology, from the curated rice pathway; names of forms and residue numbers follow that pathway's proteins.

Steps (the source gives no order; links and order are inferred where one step's product is used by another), forming a cycle whose starting point here is arbitrary:

Step 1. Fe(III)-DMA influx through YSL15 membrane transporter
Fe(III)-DMA [extracellular region] -> Fe(III)-DMA [cytosol]
Where:
  Fe(III)-DMA = complex of 2'-deoxymugineic acid, Fe3+
Next: step 2

Step 2. Export of Fe(III)-DMA from xylem cell to extracellular space
Fe(III)-DMA [cytosol] -> Fe(III)-DMA [extracellular region]
Next: step 1, step 3, step 4

Step 3. Fe(III)-DMA influx through YSL16 membrane transporter
Fe(III)-DMA [extracellular region] -> Fe(III)-DMA [cytosol]
Catalysed by: Homologues of YSL15 [plasma membrane], iron chelate transmembrane transporter activity
Where:
  Homologues of YSL15 = any of LOC114415594, LOC114401412, LOC114410256, LOC114370680, LOC114392460, LOC114382540, LOC114403935
Next: step 2

Step 4. Import of Fe(III)-DMA from extracellular space to phloem cell
Fe(III)-DMA [extracellular region] -> Fe(III)-DMA [cytosol]
Next: step 2

Step 5. Export of Fe(II)-NA from xylem cell to extracellular space
Fe(II)-NA [cytosol] -> Fe(II)-NA [extracellular region]
Where:
  Fe(II)-NA = complex of nicotianamine, Fe2+
  nicotianamine = (S,S,S)-nicotianamine
Next: step 6

Step 6. Import of Fe(II)-NA from extracelluar space to phloem cell
Fe(II)-NA [extracellular region] -> Fe(II)-NA [cytosol]
Catalysed by: Homologues of YSL15 [plasma membrane], iron-nicotianamine transmembrane transporter activity
Next: step 5

Step 7. DMA efflux mediated by TOM1
2'-deoxymugineic acid [cytosol] -> 2'-deoxymugineic acid [extracellular region]
Catalysed by: Homologues of TOM2 [plasma membrane], transmembrane transporter activity
Where:
  Homologues of TOM2 = any of LOC114376757, LOC114376753, LOC114376754, LOC114417385, LOC114386626, LOC114417382, LOC114409423, LOC114417384, LOC114376755

Step 8. Fe(II) influx through IRT1 membrane transporter
Fe2+ [extracellular region] -> Fe2+ [cytosol]

Step 9. Fe(II) influx through IRT2 membrane transporter
Fe2+ [extracellular region] -> Fe2+ [cytosol]
Catalysed by: LOC114370983 [plasma membrane], zinc ion transmembrane transporter activity

Step 10. Fe(II) influx through NRAMP1 membrane transporter
Fe2+ [extracellular region] -> Fe2+ [cytosol]
Catalysed by: LOC114415436 [plasma membrane], iron ion transmembrane transporter activity

Step 11. Export of Fe(II) from xylem cell to extracellular space
Fe2+ [cytosol] -> Fe2+ [extracellular region]

Step 12. Import of Fe(II) from extracellular space to phloem cell
Fe2+ [extracellular region] -> Fe2+ [cytosol]
Catalysed by: LOC114370983 [plasma membrane], zinc ion transmembrane transporter activity

Step 13. DMA efflux mediated by TOM2
2'-deoxymugineic acid [cytosol] -> 2'-deoxymugineic acid [extracellular region]
Catalysed by: Homologues of TOM2 [plasma membrane], transmembrane transporter activity

Participating genes (18): LOC114370680, LOC114370983, LOC114376753, LOC114376754, LOC114376755, LOC114376757, LOC114382540, LOC114386626, LOC114392460, LOC114401412, LOC114403935, LOC114409423, LOC114410256, LOC114415436, LOC114415594, LOC114417382, LOC114417384, LOC114417385

Name of the pathway: Iron uptake and transport in root vascular system
Plant Reactome R-GSO-9025727; GO: iron ion transport (GO:0006826)

Part of: Response to iron deficiency